Serotonin biosynthesis in Macaca nemestrina

Class: Aromatic compound metabolism. Proteins placed by automatic annotation (unreviewed entries).

Sub-pathway: serotonin from L-tryptophan
Step 1 of 2: tryptophan 5-monooxygenase (EC 1.14.16.4). Genes: ENSMNEG00000028667.1 (A0A2K6BA58), ENSMNEG00000036855.1 (A0A2K6CT63)
  (6R)-L-erythro-5,6,7,8-tetrahydrobiopterin + L-tryptophan + O2 = 5-hydroxy-L-tryptophan + (4aS,6R)-4a-hydroxy-L-erythro-5,6,7,8-tetrahydrobiopterin [RHEA:16709]
